A KEGG organism pathway
Organism: Bacillus freudenreichii (Prokaryotes > Bacteria > Bacilli > Bacillus)
Genes are placed on KEGG's reference pathway by orthology. The organism may not use every step.

[Reaction sequence 1]
(1) Propanoyl-CoA => (S)-Methylmalonyl-CoA. ATP + Propanoyl-CoA + HCO3- <=> ADP + Orthophosphate + (S)-Methylmalonyl-CoA (R01859, EC 6.4.1.3). Catalysed by propionyl-CoA carboxylase beta subunit: NCTC4823_01924.
(2) (S)-Methylmalonyl-CoA <=> (R)-Methylmalonyl-CoA. (R)-Methylmalonyl-CoA <=> (S)-Methylmalonyl-CoA (R02765, EC 5.1.99.1). Catalysed by methylmalonyl-CoA/ethylmalonyl-CoA epimerase: mce (NCTC4823_01923).
(3) (R)-Methylmalonyl-CoA <=> Succinyl-CoA (R00833, EC 5.4.99.2). Catalysed by methylmalonyl-CoA mutase: mcmB (NCTC4823_01917), mutA (NCTC4823_01918).

[Further reactions]
Propanoyl-CoA <=> Propenoyl-CoA. Electron-transferring flavoprotein + Propanoyl-CoA <=> Reduced electron-transferring flavoprotein + Propenoyl-CoA (R04432, EC 1.3.8.1). Catalysed by butyryl-CoA dehydrogenase: NCTC4823_00416.
Propenoyl-CoA <=> 3-Hydroxypropionyl-CoA. 3-Hydroxypropionyl-CoA <=> Propenoyl-CoA + H2O (R03045, EC 4.2.1.17). Catalysed by enoyl-CoA hydratase: phaA (NCTC4823_02910).
3-Oxopropanoate => Acetyl-CoA. 3-Oxopropanoate + CoA + NAD+ <=> Acetyl-CoA + CO2 + NADH + H+ (R00705, EC 1.2.1.18, 1.2.1.27). Catalysed by malonate-semialdehyde dehydrogenase (acetylating) / methylmalonate-semialdehyde dehydrogenase: iolA (NCTC4823_01350).
3-Oxopropanoate => Acetyl-CoA. 3-Oxopropanoate + CoA + NADP+ <=> Acetyl-CoA + CO2 + NADPH + H+ (R00706, EC 1.2.1.18). Catalysed by malonate-semialdehyde dehydrogenase (acetylating) / methylmalonate-semialdehyde dehydrogenase: iolA.
Oxaloacetate + Propanoyl-CoA <=> 2-Methylcitrate. 2-Methylcitrate + CoA <=> Propanoyl-CoA + Oxaloacetate + H2O (R00931, EC 2.3.3.5). Catalysed by 2-methylcitrate synthase: citZ (NCTC4823_01370).
(Z)-But-2-ene-1,2,3-tricarboxylate <=> (2S,3R)-3-Hydroxybutane-1,2,3-tricarboxylate. (2S,3R)-3-Hydroxybutane-1,2,3-tricarboxylate <=> (Z)-But-2-ene-1,2,3-tricarboxylate + H2O (R04425, EC 4.2.1.99). Catalysed by aconitate hydratase A / 2-methylisocitrate dehydratase: leuC_2 (NCTC4823_01696), citB (NCTC4823_02166).
(2S,3R)-3-Hydroxybutane-1,2,3-tricarboxylate <=> Succinate. (2S,3R)-3-Hydroxybutane-1,2,3-tricarboxylate <=> Pyruvate + Succinate (R00409, EC 4.1.3.30). Catalysed by isocitrate/methylisocitrate lyase: aceA (NCTC4823_02873).
Propanoyl-CoA <=> Propionyladenylate. Propionyladenylate + CoA <=> AMP + Propanoyl-CoA (R00926, EC 6.2.1.1). Catalysed by acetyl-CoA synthetase: acsA_1 (NCTC4823_01312), acsA_2 (NCTC4823_03050).
Propionyladenylate <=> Propanoate. ATP + Propanoate <=> Diphosphate + Propionyladenylate (R01354, EC 6.2.1.1). Catalysed by acetyl-CoA synthetase: acsA_1, acsA_2.
Propanoyl phosphate <=> Propanoyl-CoA. Propanoyl-CoA + Orthophosphate <=> Propanoyl phosphate + CoA (R00921, EC 2.3.1.8). Catalysed by phosphate acetyltransferase: eutD (NCTC4823_00392).
Thiamin diphosphate + 2-Oxobutanoate => 2-(alpha-Hydroxypropyl)thiamine diphosphate. 2-Oxobutanoate + Thiamin diphosphate <=> 2-(alpha-Hydroxypropyl)thiamine diphosphate + CO2 (R10996, EC 1.2.4.4). Catalysed by 2-oxoisovalerate dehydrogenase E1 component subunit alpha: bfmbAa (NCTC4823_01912), pdhA_2 (NCTC4823_02903), pdhA_3 (NCTC4823_03403); 2-oxoisovalerate dehydrogenase E1 component subunit beta: bkdAB (NCTC4823_01913), pdhB_2 (NCTC4823_02902), pdhB_3 (NCTC4823_03402).
2-(alpha-Hydroxypropyl)thiamine diphosphate + Enzyme N6-(lipoyl)lysine <=> Enzyme N6-(S-propyldihydrolipoyl)lysine + Thiamin diphosphate (R10997, EC 1.2.4.4). Catalysed by 2-oxoisovalerate dehydrogenase E1 component subunit alpha: bfmbAa, pdhA_2, pdhA_3; 2-oxoisovalerate dehydrogenase E1 component subunit beta: bkdAB, pdhB_2, pdhB_3.
Enzyme N6-(S-propyldihydrolipoyl)lysine => Enzyme N6-(dihydrolipoyl)lysine + Propanoyl-CoA. Propanoyl-CoA + Enzyme N6-(dihydrolipoyl)lysine <=> CoA + Enzyme N6-(S-propyldihydrolipoyl)lysine (R10998, EC 2.3.1.168). Catalysed by 2-oxoisovalerate dehydrogenase E2 component (dihydrolipoyl transacylase): pdhC_1 (NCTC4823_01914), pdhC_3 (NCTC4823_03401).
Enzyme N6-(dihydrolipoyl)lysine => Enzyme N6-(lipoyl)lysine. Enzyme N6-(dihydrolipoyl)lysine + NAD+ <=> Enzyme N6-(lipoyl)lysine + NADH + H+ (R07618, EC 1.8.1.4). Catalysed by dihydrolipoyl dehydrogenase: bfmbC (NCTC4823_01911), pdhD (NCTC4823_02635).
Propanoate <=> Propanoyl phosphate. ATP + Propanoate <=> ADP + Propanoyl phosphate (R01353, EC 2.7.2.1). Catalysed by acetate kinase: ackA (NCTC4823_01322).
beta-Alanine <=> 3-Oxopropanoate. beta-Alanine + 2-Oxoglutarate <=> 3-Oxopropanoate + L-Glutamate (R00908, EC 2.6.1.19). Catalysed by 4-aminobutyrate aminotransferase / (S)-3-amino-2-methylpropionate transaminase / 5-aminovalerate transaminase: puuE (NCTC4823_00703).
Acetyl-CoA => Malonyl-CoA. ATP + Acetyl-CoA + HCO3- <=> ADP + Orthophosphate + Malonyl-CoA (R00742, EC 6.4.1.2). Catalysed by acetyl-CoA carboxylase, biotin carboxylase subunit: accC (NCTC4823_01891), cfiB (NCTC4823_03428); acetyl-CoA carboxylase carboxyl transferase subunit alpha: accA (NCTC4823_01364); acetyl-CoA carboxylase carboxyl transferase subunit beta: accD (NCTC4823_01363); acetyl-CoA carboxylase biotin carboxyl carrier protein: accB_1 (NCTC4823_01890), yngHB (NCTC4823_02586), accB_2 (NCTC4823_03429).
(S)-Methylmalonate semialdehyde => Propanoyl-CoA. (S)-Methylmalonate semialdehyde + CoA + NAD+ <=> Propanoyl-CoA + CO2 + NADH + H+ (R00935, EC 1.2.1.27). Catalysed by malonate-semialdehyde dehydrogenase (acetylating) / methylmalonate-semialdehyde dehydrogenase: iolA.
Succinate <=> Succinyl-CoA. ATP + Succinate + CoA <=> ADP + Orthophosphate + Succinyl-CoA (R00405, EC 6.2.1.5). Catalysed by succinyl-CoA synthetase alpha subunit: sucD (NCTC4823_02496); succinyl-CoA synthetase beta subunit: sucC (NCTC4823_02497).
Glycerone phosphate => Methylglyoxal. Glycerone phosphate <=> Methylglyoxal + Orthophosphate (R01016, EC 4.2.3.3). Catalysed by methylglyoxal synthase: mgsA (NCTC4823_03094).
(S)-Lactaldehyde <=> Methylglyoxal. (S)-Lactaldehyde + NADP+ <=> Methylglyoxal + NADPH + H+ (R02260, EC 1.1.1.283). Catalysed by methylglyoxal/glyoxal reductase: yvgN (NCTC4823_02898).

This pathway is Propanoate metabolism - Bacillus freudenreichii.
KEGG pathway bfd00640
Class: Metabolism > Carbohydrate metabolism
